Organism: Coccomyxa subellipsoidea C-169
Source: CsubellipsoideaCyc 1.0 (computationally predicted pathway/genome database)

Reactions in order:
1. 2 L-ascorbate + hydrogen peroxide + H+ => L-ascorbate + L-dehydro-ascorbate + 2 H2O (EC 1.11.1.11; spontaneous)
   enzyme: L-ascorbate peroxidase, encoded by 49139, 58469, 20424, 19106, 26227, 64006; evidence: computational
2. L-dehydro-ascorbate + H2O => dehydroascorbate (bicyclic form) (spontaneous)
3. dehydroascorbate (bicyclic form) => 2,3-dioxo-L-gulonate + H+ (spontaneous)
   follows step 1
4. 2,3-dioxo-L-gulonate => 2-carboxy-L-xylonolactone (spontaneous)
5. 2-carboxy-L-xylonolactone + H2O => 2-carboxy-L-threo-pentonate + H+ (spontaneous)

Genes (6): 49139, 58469, 20424, 19106, 26227, 64006

The pathway described above is: L-ascorbate degradation V

Identifier: PWY-6959
Pathway class: L-Ascorbate Degradation
Evidence: computational

Summary:
Supporting evidence for this pathway in Coccomyxa subellipsoidea C-169: This pathway is on the list of Common Viridiplantae Pathways, which includes pathways that are thought to be present in all or most Viridiplantae species including algae. 

Summary from MetaCyc:

General Background

L-ascorbate, also known as vitamin C, fulfils multiple essential roles in both plants and animals. Being a strong reducing agent, it functions as an antioxidant and a redox buffer. It is also a cofactor for several enzymes, which are involved in many important pathways, including collagen hydroxylation, carnitine biosynthesis, norepinephrine biosynthesis, and hormone and tyrosine metabolism. In plants L-ascorbate is also implicated in defense against pathogens and in control of plant growth and development. A significant proportion of a plant’s ascorbate is found in the apoplast (the aqueous solution permeating the cell walls) [PMID 15608627].

Under aerobic conditions L-ascorbate is oxidized in cells to dehydroascorbate (via the radical monodehydroascorbate radical), which can be recycled back to ascorbate by the ascorbate glutathione cycle. However, once formed, dehydroascorbate can be further broken down in vivo by irreversible reactions, escaping the ascorbate glutathione cycle.

Several pathways for the irreversible catabolism of ascorbate have been described. Facultatively aerobic bacteria such as Escherichia coli and Klebsiella pneumoniae degrade L-ascorbate by different pathways under aerobic and anaerobic conditions (see L-ascorbate degradation II (bacterial, aerobic) and L-ascorbate degradation I (bacterial, anaerobic)). The anaerobic pathway begins with phosphorylation of ascorbate (mediated by a PTS-type transporter), while the aerobic pathway proceeds via 2,3-dioxo-L-gulonate. Both pathways produce D-xylulose 5-phosphate, a centeral metabolite that is fed into the pentose phosphate pathway [PMID 18708499].

Plants from the Vitaceae family (e.g. grapes) metabolize ascorbate to L-tartrate via the intermediates 2-keto-L-gulonate and L-idonate (see pathway L-ascorbate degradation IV). The tartrate skeleton is derived from carbons 1-4 of L-ascorbate, indicating a cleavage between carbons 4 and 5 [PMID 16567629]. 

The geraniaceous plant Pelargonium crispum metabolizes ascorbate to L-tartrate and oxalate via a different pathway, with L-threonate, rather than L-idonate, as an intermediate (see pathway L-ascorbate degradation III). In this case the tartrate skeleton is derived from carbons 3-6 of L-ascorbate, indicating a cleavage between carbons 2 and 3 [PMID 15862089]. Grapes are also known to accumulate oxalate, and thus may be using both pathways to generate tartrate.

About This Pathway

2,3-dioxo-L-gulonate (DKG) is a well established degradation product of L-dehydro-ascorbate (DHA), although the pathway(s) it is involved in are not well characterized. A study of ascorbate degradation by human lens homogenates found that under non-oxidative conditions DHA was hydrolyzed to DKG, which was subsequently converted to oxalate and L-erythrulose [PMID 10727845]. These findings contradicted an earlier study of L-ascorbate degradation into oxalate in several plants, which found that DKG was a very poor substrate for oxalate production (although it is possible that the pathways differ among plants and animals) [PMID 16659288].

This pathway describes the findings of a careful study that evaluated the different chemical reactions involved in DHA catabolism in the plant apoplast [PMID 21846329]. The study determined that DHA is a branch point in ascorbate catabolism - under oxidative conditions it is oxidized to oxalate and its esters (see L-ascorbate degradation III), while under non-oxidative conditions it is hydrolyzed to DKG. The oxidation:hydrolysis ratio is determined by the concentration of reactive oxygen species. 

Under non-enzymatic, non-oxidative conditions, DKG was formed slowly and converted to 2-carboxy-L-xylonolactone, which was reversibly de-lactonized to 2-carboxy-L-threo-pentonate [PMID 21846329]. There was little evidence for enzyme activity in the catabolism of DKG. The presence of either L-ascorbate or hydrogen peroxide supressed the formation of 2-carboxy-L-xylonolactone, suggesting that DKG was diverted under these conditions to competing oxidative pathways.

The fact that the pathway proceeds non-enzymatically suggests that it may occur in the apoplast of most, if not all plants.
